Organism: Streptomyces buecherae. Proteins placed by automatic annotation (unreviewed entries).

Other members. Genes: aroQ (HUT08_33670, A0A7H8NJS4)

Pathway: prephenate biosynthesis (metabolic intermediate biosynthesis) in Streptomyces buecherae.
